Vesicle trafficking > post-Golgi trafficking > vesicle tethering > RAB5-RAB7-dependent pathway > RAB5 canonical effector (EREX)
Oryza sativa Kitaake, MapMan bin assignment (PLAZA 5.0)

Identifier: 22.3.4.5.3
Parent bin: Vesicle trafficking > post-Golgi trafficking > vesicle tethering > RAB5-RAB7-dependent pathway

Genes assigned to this bin (1):
- OsKitaake06g229700
